# Chromatin organisation > nucleosome remodeling > SWI/SNF chromatin remodeling complexes > core modules > component SWP73

Organism: Cardamine hirsuta
Source: MapMan bin assignment (PLAZA 5.0)

Genes assigned to this bin (1):
- CARHR199160

Identifier: 12.4.1.1.3
Parent bin: Chromatin organisation > nucleosome remodeling > SWI/SNF chromatin remodeling complexes > core modules
